A KEGG organism pathway
Organism: Ruminococcus bicirculans (ex Wegman et al. 2014) (Prokaryotes > Bacteria > Clostridia > Ruminococcus)
Genes are placed on KEGG's reference pathway by orthology. The organism may not use every step.
Only part of this genome's gene assignments is listed here.

## Interactions and regulation (reference wiring, genes placed by orthology)
  Orthophosphate is linked to phoR (relation type not given).
  phoR activates phoB by phosphorylation.
  The complex of cheA + RBI_I00711 [mcp] + cheW1/cheW2 activates cheB by phosphorylation.
  cheB inhibits RBI_I00711 [mcp] by demethylation.
  cheR activates RBI_I00711 [mcp] by methylation.

## Genes
  sfcA (RBI_I01095): Malate dehydrogenase (oxaloacetate-decarboxylating) [K00027; EC 1.1.1.38]
  cheR (RBI_I00103): Chemotaxis protein methyltransferase CheR [K00575; EC 2.1.1.80]
  RBI_I00026: Glycoside Hydrolase Family 5 protein [K01179; EC 3.2.1.4]
  RBI_I00082: Glycoside Hydrolase Family 5 protein [K01179; EC 3.2.1.4]
  RBI_I00497: Carbohydrate-Binding Module Family 2 protein / Glycoside Hydrolase Family 5 protein [K01179; EC 3.2.1.4]
  RBI_I01493: Glycoside Hydrolase Family 5 protein [K01179; EC 3.2.1.4]
  RBI_I01803: Glycoside Hydrolase Family 5 protein [K01179; EC 3.2.1.4]
  RBI_I01961: Glycoside Hydrolase Family 5 protein [K01179; EC 3.2.1.4]
  celB (RBI_II00321): Cellulase (Glycoside Hydrolase Family 5 protein) [K01179; EC 3.2.1.4]
  RBI_II00453: Glycoside Hydrolase Family 5 protein [K01179; EC 3.2.1.4]
  glnA (RBI_I00877): glutamine synthetase [K01915; EC 6.3.1.2]
  glnN (RBI_I01974): Glutamine synthetase [K01915; EC 6.3.1.2]
  pstS2 (RBI_I00281): phosphate transport system substrate-binding protein [K02040]
  dnaA (RBI_I00001): chromosomal replication initiator protein [K02313]
  pilA2 (RBI_I01474): type IV pilus assembly protein PilA [K02650]
  pilA1 (RBI_I01475): type IV pilus assembly protein PilA [K02650]
  RBI_I00711: Methyl-accepting chemotaxis protein Mcp [K03406]
  cheA (RBI_I00105): Two-component system, chemotaxis family, sensor kinase CheA [K03407; EC 2.7.13.3]
  cheW1 (RBI_I00101): purine-binding chemotaxis protein CheW [K03408]
  cheW2 (RBI_I00104): purine-binding chemotaxis protein CheW [K03408]
  cheB (RBI_I00102): Two-component system, chemotaxis family, response regulator CheB [K03412; EC 3.1.1.61, 3.5.1.44]
  RBI_I00033: Putative serine protease [K04771; EC 3.4.21.107]
  RBI_I00090: Putative serine protease [K04771; EC 3.4.21.107]
  vanY1 (RBI_I00503): D-alanyl-D-alanine carboxypeptidase [K07260; EC 3.4.17.14]
  vanY2 (RBI_I00532): D-alanyl-D-alanine carboxypeptidase [K07260; EC 3.4.17.14]
  vanY (RBI_I01028): putative D-alanyl-D-alanine carboxypeptidase [K07260; EC 3.4.17.14]
  vanY3 (RBI_II00351): D-alanyl-D-alanine carboxypeptidase [K07260; EC 3.4.17.14]
  RBI_II00378: D-alanyl-D-alanine carboxypeptidase domain containing protein [K07260; EC 3.4.17.14]
  phoR (RBI_I00288): Two-component system sensor histidine kinase PhoR [K07636; EC 2.7.13.3]
  phoB (RBI_I00287): two-component system, OmpR family, alkaline phosphatase synthesis response regulator PhoP [K07658]
  spo0A (RBI_I00120): two-component system, response regulator, stage 0 sporulation protein A [K07699]
  spo0A (RBI_I00700): two-component system, response regulator, stage 0 sporulation protein A [K07699]
  RBI_I00870: histidine kinase [K14982; EC 2.7.13.3]

This pathway is Two-component system - Ruminococcus bicirculans (ex Wegman et al. 2014).
KEGG pathway rus02020
Class: Environmental Information Processing > Signal transduction

Two-component signal transduction systems enable bacteria to sense, respond, and adapt to changes in their environment or in their intracellular state. Each two-component system consists of a sensor protein-histidine kinase (HK) and a response regulator (RR). In the prototypical two-component pathway, the sensor HK phosphorylates its own conserved His residue in response to a signal(s) in the environment. Subsequently, the phosphoryl group of HK is transferred onto a specific Asp residue on the RR. The activated RR can then effect changes in cellular physiology, often by regulating gene expression. Two-component pathways thus often enable cells to sense and respond to stimuli by inducing changes in transcription.
